# RNA processing > pre-mRNA splicing > U2-type-intron-specific major spliceosome > U1 small nuclear ribonucleoprotein particle (snRNP) > accessory protein activities > pre-mRNA-processing protein (PRP40A/B)

Organism: Ananas comosus
Source: MapMan bin assignment (PLAZA 5.0)

Genes assigned to this bin (1):
- Aco016032

Identifier: 16.2.1.1.5.4
Parent bin: RNA processing > pre-mRNA splicing > U2-type-intron-specific major spliceosome > U1 small nuclear ribonucleoprotein particle (snRNP) > accessory protein activities
